One subsystem of Path2Models BMID000000142580, a genome-scale metabolic model of Thermus sp. CCB_US3_UF1: 3 reactions and 1 gene.
The model assigns no subsystems; reactions are grouped by the KEGG pathway of their KEGG reaction, so a group may be only a fragment of its pathway. Arrows are two-way because the pipeline did not curate directions.

1. L-Valine:2-oxoglutarate aminotransferase, EC 2.6.1.42, 2.6.1.6
   3-methyl-2-oxobutanoate + L-glutamate <=> L-valine zwitterion + 2-oxoglutarate  (intracellular)
   Genes: TCCBUS3UF1_18650
   KEGG R01214

2. L-Isoleucine:2-oxoglutarate aminotransferase, EC 2.6.1.42, 2.6.1.67
   2-oxoglutarate + L-isoleucine zwitterion <=> (S)-3-methyl-2-oxovalerate + L-glutamate  (intracellular)
   Genes: TCCBUS3UF1_18650
   KEGG R02199

3. L-Leucine:2-oxoglutarate aminotransferase, EC 2.6.1.42, 2.6.1.6, 2.6.1.67
   4-methyl-2-oxopentanoate + L-glutamate <=> L-leucine zwitterion + 2-oxoglutarate  (intracellular)
   Genes: TCCBUS3UF1_18650
   KEGG R01090

Subsystem: Glucosinolate biosynthesis